Organism: Eleutherodactylus coqui. Proteins placed by automatic annotation (unreviewed entries).

Sub-pathway: N-formimidoyl-L-glutamate from L-histidine
Step 1 of 3: histidine ammonia-lyase (EC 4.3.1.3). Genes: GDO78_005973 (A0A8J6KDX4)
  L-histidine = trans-urocanate + NH4(+) [RHEA:21232]
Step 2 of 3: urocanate hydratase (EC 4.2.1.49). Genes: GDO78_014329 (A0A8J6JZB6)
  4-imidazolone-5-propanoate = trans-urocanate + H2O [RHEA:13101]
Step 3 of 3: imidazolonepropionase (EC 3.5.2.7). Genes: GDO78_005974 (A0A8J6KIK4)
  4-imidazolone-5-propanoate + H2O = N-formimidoyl-L-glutamate [RHEA:23660]

Not placed at a step:
Other members. Genes: GDO78_002698 (A0A8J6EWS3), GDO78_014329 (A0A8J6JYU3)

Pathway: L-histidine degradation into L-glutamate (amino-acid degradation) in Eleutherodactylus coqui.
